IMP biosynthesis via de novo pathway in Mesorhizobium amorphae CCNWGS0123

Class: Purine metabolism. Proteins placed by automatic annotation (unreviewed entries).

Sub-pathway: IMP from 5-formamido-1-(5-phospho-D-ribosyl)imidazole-4-carboxamide
Step 1 of 1: IMP cyclohydrolase (EC 3.5.4.10); phosphoribosylaminoimidazolecarboxamide formyltransferase (EC 2.1.2.3). Genes: purH (MEA186_34274, G6YLG9)
  IMP + H2O = 5-formamido-1-(5-phospho-D-ribosyl)imidazole-4-carboxamide [RHEA:18445]
  (6R)-10-formyltetrahydrofolate + 5-amino-1-(5-phospho-beta-D-ribosyl)imidazole-4-carboxamide = 5-formamido-1-(5-phospho-D-ribosyl)imidazole-4-carboxamide + (6S)-5,6,7,8-tetrahydrofolate [RHEA:22192]

Sub-pathway: N(1)-(5-phospho-D-ribosyl)glycinamide from 5-phospho-alpha-D-ribose 1-diphosphate
Step 1 of 2: amidophosphoribosyltransferase (EC 2.4.2.14). Genes: purF (MEA186_20304, G6YDM0)
  5-phospho-beta-D-ribosylamine + L-glutamate + diphosphate = 5-phospho-alpha-D-ribose 1-diphosphate + L-glutamine + H2O [RHEA:14905]
Step 2 of 2: phosphoribosylamine--glycine ligase (EC 6.3.4.13). Genes: purD (MEA186_12428, G6Y966)
  5-phospho-beta-D-ribosylamine + glycine + ATP = N(1)-(5-phospho-beta-D-ribosyl)glycinamide + ADP + phosphate + H(+) [RHEA:17453]

Sub-pathway: N(2)-formyl-N(1)-(5-phospho-D-ribosyl)glycinamide from N(1)-(5-phospho-D-ribosyl)glycinamide (10-formyl THF route)
Step 1 of 1: phosphoribosylglycinamide formyltransferase 1 (EC 2.1.2.2). Genes: purN (MEA186_10175, G6Y7W9)
  N(1)-(5-phospho-beta-D-ribosyl)glycinamide + (6R)-10-formyltetrahydrofolate = N(2)-formyl-N(1)-(5-phospho-beta-D-ribosyl)glycinamide + (6S)-5,6,7,8-tetrahydrofolate + H(+) [RHEA:15053]

Sub-pathway: 5-amino-1-(5-phospho-D-ribosyl)imidazole from N(2)-formyl-N(1)-(5-phospho-D-ribosyl)glycinamide
Step 1 of 2: phosphoribosylformylglycinamidine synthase (EC 6.3.5.3). Genes: purL (MEA186_31246, G6YJR5), purS (MEA186_31276, G6YJS1)
  N(2)-formyl-N(1)-(5-phospho-beta-D-ribosyl)glycinamide + L-glutamine + ATP + H2O = 2-formamido-N(1)-(5-O-phospho-beta-D-ribosyl)acetamidine + L-glutamate + ADP + phosphate + H(+) [RHEA:17129]
Step 1 of 2: phosphoribosylformylglycinamidine synthase (EC 6.3.5.3); glutaminase (EC 3.5.1.2). Genes: purQ (MEA186_31271, G6YJS0)
  N(2)-formyl-N(1)-(5-phospho-beta-D-ribosyl)glycinamide + L-glutamine + ATP + H2O = 2-formamido-N(1)-(5-O-phospho-beta-D-ribosyl)acetamidine + L-glutamate + ADP + phosphate + H(+) [RHEA:17129]
  L-glutamine + H2O = L-glutamate + NH4(+) [RHEA:15889]
Step 2 of 2: phosphoribosylformylglycinamidine cyclo-ligase (EC 6.3.3.1). Genes: purM (MEA186_10170, G6Y7W8)
  2-formamido-N(1)-(5-O-phospho-beta-D-ribosyl)acetamidine + ATP = 5-amino-1-(5-phospho-beta-D-ribosyl)imidazole + ADP + phosphate + H(+) [RHEA:23032]

Sub-pathway: 5-amino-1-(5-phospho-D-ribosyl)imidazole-4-carboxylate from 5-amino-1-(5-phospho-D-ribosyl)imidazole (N5-CAIR route)
Step 1 of 2: 5-(carboxyamino)imidazole ribonucleotide synthase (EC 6.3.4.18). Genes: purK (MEA186_20554, G6YDR8)
  5-amino-1-(5-phospho-beta-D-ribosyl)imidazole + hydrogencarbonate + ATP = 5-carboxyamino-1-(5-phospho-D-ribosyl)imidazole + ADP + phosphate + 2 H(+) [RHEA:19317]
Step 2 of 2: 5-(carboxyamino)imidazole ribonucleotide mutase (EC 5.4.99.18). Genes: purE (MEA186_20559, G6YDR9)
  5-carboxyamino-1-(5-phospho-D-ribosyl)imidazole + H(+) = 5-amino-1-(5-phospho-D-ribosyl)imidazole-4-carboxylate [RHEA:13193]

Sub-pathway: 5-amino-1-(5-phospho-D-ribosyl)imidazole-4-carboxamide from 5-amino-1-(5-phospho-D-ribosyl)imidazole-4-carboxylate
Step 1 of 2: phosphoribosylaminoimidazolesuccinocarboxamide synthase (EC 6.3.2.6). Genes: purC (MEA186_20679, G6YDU3), purC (MEA186_31281, G6YJS2)
  5-amino-1-(5-phospho-D-ribosyl)imidazole-4-carboxylate + L-aspartate + ATP = (2S)-2-[5-amino-1-(5-phospho-beta-D-ribosyl)imidazole-4-carboxamido]succinate + ADP + phosphate + 2 H(+) [RHEA:22628]
Step 2 of 2: adenylosuccinate lyase (EC 4.3.2.2). Genes: MEA186_31311 (G6YJS8)
  N(6)-(1,2-dicarboxyethyl)-AMP = fumarate + AMP [RHEA:16853]
  (2S)-2-[5-amino-1-(5-phospho-beta-D-ribosyl)imidazole-4-carboxamido]succinate = 5-amino-1-(5-phospho-beta-D-ribosyl)imidazole-4-carboxamide + fumarate [RHEA:23920]

Sub-pathway: formate from 10-formyl-5,6,7,8-tetrahydrofolate
Step 1 of 1: formyltetrahydrofolate deformylase (EC 3.5.1.10). Genes: purU (MEA186_32018, G6YK69)
  (6R)-10-formyltetrahydrofolate + H2O = (6S)-5,6,7,8-tetrahydrofolate + formate + H(+) [RHEA:19833]
